Pinene, camphor and geraniol degradation - Pseudomonas azerbaijanorientalis
KEGG pathway paze00907
Organism: Pseudomonas azerbaijanorientalis (Prokaryotes > Bacteria > other Gammaproteobacteria > Pseudomonas)
Derived from the reference map by orthology, which does not show that the pathway is active here.
Class: Metabolism > Metabolism of terpenoids and polyketides

Reactions
Geraniol => Geranial. Geraniol + NADP+ <=> Geranial + NADPH + H+ (R03581, EC 1.1.1.183). Catalysed by alcohol/geraniol dehydrogenase (NADP+): KSS91_16830.
Geranoyl-CoA => 3-(4-Methylpent-3-en-1-yl)pent-2-enedioyl-CoA. ATP + Geranoyl-CoA + HCO3- <=> ADP + Orthophosphate + 3-(4-Methylpent-3-en-1-yl)pent-2-enedioyl-CoA (R03494, EC 6.4.1.5). Catalysed by geranyl-CoA carboxylase alpha subunit: KSS91_08295; geranyl-CoA carboxylase beta subunit: atuC (KSS91_08310).
3-(4-Methylpent-3-en-1-yl)pent-2-enedioyl-CoA => 3-Hydroxy-3-(4-methylpent-3-en-1-yl)glutaryl-CoA. 3-Hydroxy-3-(4-methylpent-3-en-1-yl)glutaryl-CoA <=> 3-(4-Methylpent-3-en-1-yl)pent-2-enedioyl-CoA + H2O (R03493, EC 4.2.1.57). Catalysed by isohexenylglutaconyl-CoA hydratase: KSS91_08300.
3-Hydroxy-3-(4-methylpent-3-en-1-yl)glutaryl-CoA => 7-Methyl-3-oxo-6-octenoyl-CoA. 3-Hydroxy-3-(4-methylpent-3-en-1-yl)glutaryl-CoA <=> 7-Methyl-3-oxo-6-octenoyl-CoA + Acetate (R08090, EC 4.1.3.4). Catalysed by hydroxymethylglutaryl-CoA lyase: KSS91_18750.
7-Methyl-3-oxo-6-octenoyl-CoA => 5-Methylhex-4-enoyl-CoA. 7-Methyl-3-oxo-6-octenoyl-CoA + CoA <=> 5-Methylhex-4-enoyl-CoA + Acetyl-CoA (R08091, EC 2.3.1.16). Catalysed by acetyl-CoA acyltransferase: KSS91_07615, fadA (KSS91_09185), KSS91_19120, KSS91_19325.
(2E)-5-Methylhexa-2,4-dienoyl-CoA => 3-Hydroxy-5-methylhex-4-enoyl-CoA. (2E)-5-Methylhexa-2,4-dienoyl-CoA + H2O <=> 3-Hydroxy-5-methylhex-4-enoyl-CoA (R08093, EC 4.2.1.17). Catalysed by enoyl-CoA hydratase: KSS91_13535; 3-hydroxyacyl-CoA dehydrogenase / enoyl-CoA hydratase / 3-hydroxybutyryl-CoA epimerase: KSS91_19980; 3-hydroxyacyl-CoA dehydrogenase / enoyl-CoA hydratase / 3-hydroxybutyryl-CoA epimerase / enoyl-CoA isomerase: fadB (KSS91_09180).
3-Hydroxy-5-methylhex-4-enoyl-CoA => 5-Methyl-3-oxo-4-hexenoyl-CoA. 3-Hydroxy-5-methylhex-4-enoyl-CoA + NAD+ <=> 5-Methyl-3-oxo-4-hexenoyl-CoA + NADH + H+ (R08094, EC 1.1.1.35). Catalysed by 3-hydroxyacyl-CoA dehydrogenase / enoyl-CoA hydratase / 3-hydroxybutyryl-CoA epimerase: KSS91_19980; 3-hydroxyacyl-CoA dehydrogenase / enoyl-CoA hydratase / 3-hydroxybutyryl-CoA epimerase / enoyl-CoA isomerase: fadB.
5-Methyl-3-oxo-4-hexenoyl-CoA => 3-Methylcrotonyl-CoA. 5-Methyl-3-oxo-4-hexenoyl-CoA + CoA <=> 3-Methylcrotonyl-CoA + Acetyl-CoA (R08095, EC 2.3.1.16). Catalysed by acetyl-CoA acyltransferase: KSS91_07615, fadA, KSS91_19120, KSS91_19325.
cis-2-Methyl-5-isopropylhexa-2,5-dienoyl-CoA => 3-Hydroxy-2,6-dimethyl-5-methylene-heptanoyl-CoA. cis-2-Methyl-5-isopropylhexa-2,5-dienoyl-CoA + H2O <=> 3-Hydroxy-2,6-dimethyl-5-methylene-heptanoyl-CoA (R06411, EC 4.2.1.17). Catalysed by enoyl-CoA hydratase: KSS91_13535; 3-hydroxyacyl-CoA dehydrogenase / enoyl-CoA hydratase / 3-hydroxybutyryl-CoA epimerase: KSS91_19980; 3-hydroxyacyl-CoA dehydrogenase / enoyl-CoA hydratase / 3-hydroxybutyryl-CoA epimerase / enoyl-CoA isomerase: fadB.
trans-2-Methyl-5-isopropylhexa-2,5-dienoyl-CoA => 3-Hydroxy-2,6-dimethyl-5-methylene-heptanoyl-CoA. trans-2-Methyl-5-isopropylhexa-2,5-dienoyl-CoA + H2O <=> 3-Hydroxy-2,6-dimethyl-5-methylene-heptanoyl-CoA (R06412, EC 4.2.1.17). Catalysed by enoyl-CoA hydratase: KSS91_13535; 3-hydroxyacyl-CoA dehydrogenase / enoyl-CoA hydratase / 3-hydroxybutyryl-CoA epimerase: KSS91_19980; 3-hydroxyacyl-CoA dehydrogenase / enoyl-CoA hydratase / 3-hydroxybutyryl-CoA epimerase / enoyl-CoA isomerase: fadB.
Nerol => cis-Citral. Nerol + NADP+ <=> cis-Citral + NADPH + H+ (R08083, EC 1.1.1.183). Catalysed by alcohol/geraniol dehydrogenase (NADP+): KSS91_16830.
Links (R)-(+)-Citronellal and Citronellate. (R)-(+)-Citronellal + NAD+ + H2O <=> Citronellate + NADH + H+ (R08087, EC 1.2.1.-). Catalysed by citronellol/citronellal dehydrogenase: KSS91_08315; citronellol/citronellal dehydrogenase: KSS91_26640.
Citronellate => Citronellyl-CoA. Citronellate + CoA + ATP <=> Citronellyl-CoA + AMP + Diphosphate (R08088, EC 6.2.1.-). Catalysed by citronellyl-CoA synthetase: KSS91_20040.
Citronellyl-CoA => Geranoyl-CoA. Citronellyl-CoA + Acceptor <=> Geranoyl-CoA + Reduced acceptor (R08089, EC 1.3.99.-). Catalysed by citronellyl-CoA dehydrogenase: atuD (KSS91_08305).
Links (S)-(-)-Citronellal and Citronellate. (S)-(-)-Citronellal + NAD+ + H2O <=> Citronellate + NADH + H+ (R08096, EC 1.2.1.-). Catalysed by citronellol/citronellal dehydrogenase: KSS91_08315; citronellol/citronellal dehydrogenase: KSS91_26640.
Links beta-Citronellol and (R)-(+)-Citronellal. beta-Citronellol + NAD+ <=> (R)-(+)-Citronellal + NADH + H+ (R10125, EC 1.1.1.-). Catalysed by citronellol/citronellal dehydrogenase: KSS91_08315; citronellol/citronellal dehydrogenase: KSS91_26640.
Links (-)-Citronellol and (S)-(-)-Citronellal. (-)-Citronellol + NAD+ <=> (S)-(-)-Citronellal + NADH + H+ (R10126, EC 1.1.1.-). Catalysed by citronellol/citronellal dehydrogenase: KSS91_08315; citronellol/citronellal dehydrogenase: KSS91_26640.
